MapMan bin: Protein modification > phosphorylation > TKL protein kinase superfamily > LRR-VIII protein kinase families > protein kinase (LRR-VIII-1)
Species: Vanilla planifolia
Database: MapMan bin assignment (PLAZA 5.0)
Identifier: 18.4.1.8.1
Parent bin: Protein modification > phosphorylation > TKL protein kinase superfamily > LRR-VIII protein kinase families

Genes assigned to this bin (7):
- HPP92_006683
- HPP92_012568
- HPP92_014355
- HPP92_018075
- HPP92_019032
- HPP92_026672
- HPP92_027376
